AGORA2 Flavobacterium cheniae DSM 22462: Purine synthesis
Organism: Flavobacterium cheniae DSM 22462
11 reactions and 10 genes.

1. adenylsuccinate lyase, EC 4.3.2.2
   N6-(1,2-Dicarboxyethyl)-AMP ⇌ AMP + Fumarate  (cytosol)
   Genes: Flavobacterium_cheniae_DSM_22462__.RAST.CDS.61

2. adenylosuccinate lyase, EC 4.3.2.2
   (S)-2-[5-Amino-1-(5-phospho-D-ribosyl)imidazole-4-carboxamido]succinate ⇌ 5-Amino-1-(5-Phospho-D-ribosyl)imidazole-4-carboxamide + Fumarate  (cytosol)
   Genes: Flavobacterium_cheniae_DSM_22462__.RAST.CDS.61

3. Phosphoribosylaminoimidazolecarboxamide Formyltransferase, EC 2.1.2.3
   10-Formyltetrahydrofolate + 5-Amino-1-(5-Phospho-D-ribosyl)imidazole-4-carboxamide ⇌ 5-Formamido-1-(5-phospho-D-ribosyl)imidazole-4-carboxamide + 5,6,7,8-Tetrahydrofolate  (cytosol)
   Genes: Flavobacterium_cheniae_DSM_22462__.RAST.CDS.2196 and Flavobacterium_cheniae_DSM_22462__.RAST.CDS.2196

4. IMP Cyclohydrolase, EC 2.1.2.3, 3.5.4.10
   H2O + IMP ⇌ 5-Formamido-1-(5-phospho-D-ribosyl)imidazole-4-carboxamide  (cytosol)
   Genes: Flavobacterium_cheniae_DSM_22462__.RAST.CDS.2196 and Flavobacterium_cheniae_DSM_22462__.RAST.CDS.2196

5. Glutamine Phosphoribosyldiphosphate Amidotransferase, EC 2.4.2.14
   L-glutamine + H2O + 5-Phospho-alpha-D-ribose 1-diphosphate → L-glutamate + Diphosphate + 5-Phospho-beta-D-ribosylamine  (cytosol)
   Genes: Flavobacterium_cheniae_DSM_22462__.RAST.CDS.1672

6. phosphoribosylglycinamide synthetase, EC 6.3.4.13
   ATP + Glycine + 5-Phospho-beta-D-ribosylamine → ADP + N1-(5-Phospho-D-ribosyl)glycinamide + H+ + phosphate  (cytosol)
   Genes: Flavobacterium_cheniae_DSM_22462__.RAST.CDS.1532

7. phosphoribosylglycinamide formyltransferase, irreversible, EC 2.1.2.2
   10-Formyltetrahydrofolate + N1-(5-Phospho-D-ribosyl)glycinamide → N2-Formyl-N1-(5-phospho-D-ribosyl)glycinamide + H+ + 5,6,7,8-Tetrahydrofolate  (cytosol)
   Genes: Flavobacterium_cheniae_DSM_22462__.RAST.CDS.1668

8. Phosphoribosylformylglycinamidine Synthase, EC 6.3.5.3
   ATP + N2-Formyl-N1-(5-phospho-D-ribosyl)glycinamide + L-glutamine + H2O → ADP + 2-(Formamido)-N1-(5-phospho-D-ribosyl)acetamidine + L-glutamate + H+ + phosphate  (cytosol)
   Genes: Flavobacterium_cheniae_DSM_22462__.RAST.CDS.573 and unknown gene and Flavobacterium_cheniae_DSM_22462__.RAST.CDS.573

9. phosphoribosylaminoimidazole synthase, EC 6.3.3.1
   ATP + 2-(Formamido)-N1-(5-phospho-D-ribosyl)acetamidine → ADP + 5-amino-1-(5-phospho-D-ribosyl)imidazole + 2 H+ + phosphate  (cytosol)
   Genes: Flavobacterium_cheniae_DSM_22462__.RAST.CDS.817

10. Phosphoribosylaminoimidazole carboxylase, EC 4.1.1.21
   5-amino-1-(5-phospho-D-ribosyl)imidazole + ATP + Bicarbonate → 5-amino-1-(5-phospho-D-ribosyl)imidazole-4-carboxylate + ADP + H+ + phosphate  (cytosol)
   Genes: Flavobacterium_cheniae_DSM_22462__.RAST.CDS.1784 and Flavobacterium_cheniae_DSM_22462__.RAST.CDS.1783

11. phosphoribosylaminoimidazolesuccinocarboxamide synthase, EC 6.3.2.6
   5-amino-1-(5-phospho-D-ribosyl)imidazole-4-carboxylate + L-aspartate + ATP → (S)-2-[5-Amino-1-(5-phospho-D-ribosyl)imidazole-4-carboxamido]succinate + ADP + H+ + phosphate  (cytosol)
   Genes: Flavobacterium_cheniae_DSM_22462__.RAST.CDS.2519